2-deoxy-D-ribose 1-phosphate degradation in Jiangella alkaliphila

Class: Carbohydrate degradation. Proteins placed by automatic annotation (unreviewed entries).

Sub-pathway: D-glyceraldehyde 3-phosphate and acetaldehyde from 2-deoxy-alpha-D-ribose 1-phosphate
Step 2 of 2: deoxyribose-phosphate aldolase (EC 4.1.2.4). Genes: deoC (SAMN04488563_4350, A0A1H2KVS5)
  2-deoxy-D-ribose 5-phosphate = D-glyceraldehyde 3-phosphate + acetaldehyde [RHEA:12821]
